One subsystem of Gut microbiome atlas model msp_1929, a genome-scale metabolic model of unclassified ML615J-28 Tenericutes (metagenomic species pangenome msp_1929): 11 reactions.
The model file names no subsystems; reactions are grouped by the subsystem or pathway that their identifiers have in BiGG, VMH, KEGG or MetaCyc, so a group may be only a fragment of its pathway.

1. N6-Acetyl-LL-2,6-diaminoheptanedioate amidohydrolase, EC 3.5.1.47
   H2O + N-acetyl-LL-2,6-diaminopimelate -> Acetate + LL-2,6-Diaminopimelate  (cytosol)

2. N-Succinyl-LL-2,6-diaminoheptanedioate amidohydrolase, EC 3.5.1.18
   H2O + N-Succinyl-L-2,6-diaminopimelate <-> Succinate + LL-2,6-Diaminopimelate  (cytosol)

3. LL-2,6-Diaminoheptanedioate 2-epimerase, EC 5.1.1.7
   LL-2,6-Diaminopimelate <-> meso-2,6-Diaminopimelate  (cytosol)

4. meso-2,6-Diaminoheptanedioate carboxy-lyase, EC 4.1.1.20
   H+ + meso-2,6-Diaminopimelate -> CO2 + L-Lysine  (cytosol)

5. UDP-N-acetylmuramoyl-L-alanyl-D-glutamate:meso-2,6-, EC 6.3.2.13
   ATP + meso-2,6-Diaminopimelate + UDP-N-acetylmuramoyl-L-alanyl-D-glutamate -> ADP + Phosphate + H+ + UDP-N-acetylmuramoyl-L-alanyl-D-gamma-glutamyl-meso-2-6-diaminopimelate  (cytosol)

6. UDP-N-acetylmuramoyl-L-alanyl-D-glutamyl-meso-2,6-, EC 6.3.2.10, 6.3.2.15
   ATP + Ala-Ala + UDP-N-acetylmuramoyl-L-alanyl-D-gamma-glutamyl-meso-2-6-diaminopimelate -> ADP + Phosphate + H+ + UDP-N-acetylmuramoyl-L-alanyl-D-glutamyl-6-carboxy-L-lysyl-D-alanyl- D-alanine  (cytosol)

7. LL-2,6-diaminoheptanedioate:2-oxoglutarate aminotransferase, EC 2.6.1.83
   2-Oxoglutarate + LL-2,6-Diaminopimelate -> H2O + L-Glutamate + H+ + tetrahydrodipicolinate  (cytosol)

8. Acetyl-L,L-diaminopimelate aminotransferase, EC 2.6.1.-
   2-Oxoglutarate + N-acetyl-LL-2,6-diaminopimelate <-> L-Glutamate + L-2-Acetamido-6-oxopimelate  (cytosol)

9. Acetyl-CoA:L-2,3,4,5-tetrahydrodipicolinate N2-acetyltransferase, EC 2.3.1.89
   H2O + Acetyl-CoA + tetrahydrodipicolinate <-> CoA + L-2-Acetamido-6-oxopimelate  (cytosol)

10. 2,3,4,5-Tetrahydrodipicolinate:NAD+ oxidoreductase, EC 1.3.1.26
   NAD + tetrahydrodipicolinate <-> NADH + H+ + Dihydrodipicolinate  (cytosol)

11. 2,3,4,5-Tetrahydrodipicolinate:NADP+ oxidoreductase, EC 1.3.1.26
   NADP + tetrahydrodipicolinate <-> NADPH + H+ + Dihydrodipicolinate  (cytosol)

Subsystem: Lysine biosynthesis